Organism: Gimesia aquarii. Proteins placed by automatic annotation (unreviewed entries).

Sub-pathway: glycine from L-serine
Step 1 of 1: glycine hydroxymethyltransferase (EC 2.1.2.1). Genes: glyA (V202x_27560, A0A517WVT4)
  (6R)-5,10-methylene-5,6,7,8-tetrahydrofolate + glycine + H2O = (6S)-5,6,7,8-tetrahydrofolate + L-serine [RHEA:15481]

Pathway: glycine biosynthesis (amino-acid biosynthesis) in Gimesia aquarii.
